# Coenzyme metabolism > thiamine pyrophosphate biosynthesis > thiamine diphosphate transporter

Organism: Cucumis sativus
Source: MapMan bin assignment (MapMan store resource 536)

Genes assigned to this bin (1):
- csav3_6g017260

Identifier: 7.2.6
Parent bin: Coenzyme metabolism > thiamine pyrophosphate biosynthesis
